Propanoate degradation in Amycolatopsis vancoresmycina DSM 44592

Class: Organic acid metabolism. Proteins placed by automatic annotation (unreviewed entries).

Member: aconitate hydratase (EC 4.2.1.3). Genes: H480_27746 (R1I432)
  citrate = D-threo-isocitrate [RHEA:10336]
Member: 3-isopropylmalate dehydratase (EC 4.2.1.33). Genes: leuC (H480_38310, R1FUU2)
  (2R,3S)-3-isopropylmalate = (2S)-2-isopropylmalate [RHEA:32287]
